# Nucleotide metabolism > purines > GMP biosynthesis > AMP deaminase activities > membrane-associated AMP deaminase (FAC1)

Organism: Zoysia japonica ssp. nagirizaki
Source: MapMan bin assignment (PLAZA 5.0)

Genes assigned to this bin (1):
- Zjn_sc00016.1.g00590.1.sm.mkhc

Identifier: 6.1.2.1.1
Parent bin: Nucleotide metabolism > purines > GMP biosynthesis > AMP deaminase activities
